Organism: Rattus norvegicus (translated from human by orthology)

Regulation collected from pathway and interaction resources:
- C1qbp (Complement component 1 Q subcomponent-binding protein, mitochondrial) activates [this gene product] [SIGNOR; PMID 14691569]
- Plaur activates [this gene product] [SIGNOR; PMID 14691569]
- Prkce acts on [this gene product] [HPRD, PhosphoPoint; PMID 11897493]
- Signalling regulators without a cited paper, each activates [this gene product]: Ctnnb1, Ifng, Lef1 [Wang]
- A6KC47 induces transcription of [this gene product] [GOA; PMID 17082781]
- Ctnnb1 induces transcription of [this gene product] [TFactS; PMID 12200448]
- Med1 induces transcription of [this gene product] [GOA; PMID 17082781]
- Ncoa3 induces transcription of [this gene product] [GOA; PMID 17082781]
- Pax6 (Paired box protein Pax-6) represses transcription of [this gene product] [Pavlidis2021; PMID 27818314]
- Binding partners, no direction known: A0A0G2K8J9 [HINT, HuRI, IntAct; PMID 25910212, 32296183]; A0A8I5ZTU1 [HINT, HuRI, IntAct; PMID 25910212, 32296183]; Cdh1 [Lit-BM-17, SPIKE; PMID 16212417, 17145710]; Dsp [HPRD, Lit-BM-17; PMID 9261168]; Golga2 [HINT, IntAct; PMID 25910212, 32296183]; Krt10 [HINT, IntAct; PMID 27595935, 31036554, 32226330]; Krt31 [HINT, HuRI, IntAct; PMID 25910212, 32296183]; Krt33a [HINT, HuRI, IntAct; PMID 25910212, 32296183]; Nup62 [HINT, HuRI, IntAct; PMID 25910212, 32296183]; Ywhaq [DOMINO, HPRD, SPIKE; PMID 15324660]

Target: Krt1
Identifier: A0A0G2JST3